Organism: Aeromonas hydrophila subsp. hydrophila ATCC 7966. Proteins placed by automatic annotation (unreviewed entries).

Sub-pathway: (S)-tetrahydrodipicolinate from L-aspartate
Step 1 of 4: aspartate kinase (EC 2.7.2.4). Genes: AHA_2570 (A0KLC9), AHA_3713 (A0KPG0)
  L-aspartate + ATP = 4-phospho-L-aspartate + ADP [RHEA:23776]
Step 1 of 4: aspartate kinase (EC 2.7.2.4); homoserine dehydrogenase (EC 1.1.1.3). Genes: AHA_3018 (A0KMM1)
  L-aspartate + ATP = 4-phospho-L-aspartate + ADP [RHEA:23776]
  L-homoserine + NAD(+) = L-aspartate 4-semialdehyde + NADH + H(+) [RHEA:15757]
  L-homoserine + NADP(+) = L-aspartate 4-semialdehyde + NADPH + H(+) [RHEA:15761]
Step 1 of 4: aspartate kinase (EC 2.7.2.4); homoserine dehydrogenase (EC 1.1.1.3). Genes: AHA_0590 (A0KFU7)
  L-aspartate + ATP = 4-phospho-L-aspartate + ADP [RHEA:23776]
  L-homoserine + NADP(+) = L-aspartate 4-semialdehyde + NADPH + H(+) [RHEA:15761]
  L-homoserine + NAD(+) = L-aspartate 4-semialdehyde + NADH + H(+) [RHEA:15757]
Step 2 of 4: aspartate-semialdehyde dehydrogenase (EC 1.2.1.11). Genes: asd-1 (AHA_1945, A0KJM5), asd-2 (AHA_2682, A0KLN9)
  L-aspartate 4-semialdehyde + phosphate + NADP(+) = 4-phospho-L-aspartate + NADPH + H(+) [RHEA:24284]
Step 3 of 4: 4-hydroxy-tetrahydrodipicolinate synthase (EC 4.3.3.7). Genes: dapA-1 (AHA_0896, A0KGP3), dapA-2 (AHA_3801, A0KPP8)
  L-aspartate 4-semialdehyde + pyruvate = (2S,4S)-4-hydroxy-2,3,4,5-tetrahydrodipicolinate + H2O + H(+) [RHEA:34171]
Step 4 of 4: 4-hydroxy-tetrahydrodipicolinate reductase (EC 1.17.1.8). Genes: dapB (AHA_2725, A0KLT2)
  (S)-2,3,4,5-tetrahydrodipicolinate + NAD(+) + H2O = (2S,4S)-4-hydroxy-2,3,4,5-tetrahydrodipicolinate + NADH + H(+) [RHEA:35323]
  (S)-2,3,4,5-tetrahydrodipicolinate + NADP(+) + H2O = (2S,4S)-4-hydroxy-2,3,4,5-tetrahydrodipicolinate + NADPH + H(+) [RHEA:35331]

Sub-pathway: L-lysine from DL-2,6-diaminopimelate
Step 1 of 1: diaminopimelate decarboxylase (EC 4.1.1.20). Genes: lysA (AHA_0473, A0KFI0)
  meso-2,6-diaminopimelate + H(+) = L-lysine + CO2 [RHEA:15101]

Pathway: L-lysine biosynthesis via DAP pathway (amino-acid biosynthesis) in Aeromonas hydrophila subsp. hydrophila ATCC 7966.
